Heparin biosynthesis in Zosterops lateralis melanops

Class: Glycan metabolism. Proteins placed by automatic annotation (unreviewed entries).

Member: heparosan-N-sulfate-glucuronate 5-epimerase (EC 5.1.3.17). Genes: ENSZLMG00000012055.1 (A0A8D2PTQ0)
  [heparosan-N-sulfate](n) = [heparan-N-sulfate](n) [RHEA:20197]
Member: [heparan sulfate]-glucosamine N-sulfotransferase (EC 2.8.2.8). Genes: ENSZLMG00000009864.1 (A0A8D2PM26)
  alpha-D-glucosaminyl-[heparan sulfate](n) + 3'-phosphoadenylyl sulfate = N-sulfo-alpha-D-glucosaminyl-[heparan sulfate](n) + adenosine 3',5'-bisphosphate + 2 H(+) [RHEA:21980]
Other members. Genes: ENSZLMG00000000549.1 (A0A8D2NN67), ENSZLMG00000004344.1 (A0A8D2P5F7), ENSZLMG00000007557.1 (A0A8D2PE61)
